One carbon pool by folate - Mitsuaria sp. 7
KEGG pathway miu00670
Organism: Mitsuaria sp. 7 (Prokaryotes > Bacteria > Betaproteobacteria > Roseateles)
Genes are placed on KEGG's reference pathway by orthology. The organism may not use every step.
Class: Metabolism > Metabolism of cofactors and vitamins

Cysteine biosynthesis, homocysteine + serine => cysteine (module M00338, complete in this genome)
1) L-Serine + L-Homocysteine => L-Cystathionine. L-Serine + L-Homocysteine <=> L-Cystathionine + H2O (R01290, EC 4.2.1.22). Catalysed by cystathionine beta-synthase: ABE85_23015.
2) L-Cystathionine => L-Cysteine. L-Cystathionine + H2O <=> L-Cysteine + Ammonia + 2-Oxobutanoate (R01001, EC 4.4.1.1). Catalysed by cystathionine gamma-lyase: ABE85_23020.

Methionine degradation (module M00035, partly present)
1) L-Methionine => S-Adenosyl-L-methionine. Orthophosphate + Diphosphate + S-Adenosyl-L-methionine <=> ATP + L-Methionine + H2O (R00177, EC 2.5.1.6). Catalysed by S-adenosylmethionine synthetase: ABE85_19640.
2) S-Adenosyl-L-methionine => S-Adenosyl-L-homocysteine. Reaction R04858. No gene is listed for this step.
3) S-Adenosyl-L-homocysteine => L-Homocysteine. S-Adenosyl-L-homocysteine + H2O <=> Adenosine + L-Homocysteine (R00192, EC 3.13.2.1). Catalysed by adenosylhomocysteinase: ABE85_19705.
4) L-Serine + L-Homocysteine => L-Cystathionine. Reaction R01290 (ABE85_23015), as in step 1 of module M00338.

C1-unit interconversion, prokaryotes (module M00140, partly present)
1) Tetrahydrofolate <=> 5,10-Methylenetetrahydrofolate. 5,10-Methylenetetrahydrofolate + Glycine + H2O <=> Tetrahydrofolate + L-Serine (R00945, EC 2.1.2.1). Catalysed by glycine hydroxymethyltransferase: glyA (ABE85_06005).
2) 5,10-Methylenetetrahydrofolate <=> 5,10-Methenyltetrahydrofolate. 5,10-Methylenetetrahydrofolate + NADP+ <=> 5,10-Methenyltetrahydrofolate + NADPH (R01220, EC 1.5.1.5). Catalysed by methylenetetrahydrofolate dehydrogenase (NADP+) / methenyltetrahydrofolate cyclohydrolase: ABE85_00095.
3) 5,10-Methenyltetrahydrofolate <=> 10-Formyltetrahydrofolate. 5,10-Methenyltetrahydrofolate + H2O <=> 10-Formyltetrahydrofolate + H+ (R01655, EC 3.5.4.9). Catalysed by methylenetetrahydrofolate dehydrogenase (NADP+) / methenyltetrahydrofolate cyclohydrolase: ABE85_00095.
4) 10-Formyltetrahydrofolate <=> Tetrahydrofolate. Reaction R00943. No gene is listed for this step.

Further reactions
  Choline => Betaine aldehyde. Choline + Acceptor <=> Betaine aldehyde + Reduced acceptor (R01025, EC 1.1.99.1). Catalysed by choline dehydrogenase: ABE85_19370.
  5-Methyltetrahydrofolate <=> Tetrahydrofolate. 5-Methyltetrahydrofolate + L-Homocysteine <=> Tetrahydrofolate + L-Methionine (R00946, EC 2.1.1.13). Catalysed by 5-methyltetrahydrofolate--homocysteine methyltransferase: ABE85_21275.
  Tetrahydrofolate <=> 5,10-Methylenetetrahydrofolate. [Protein]-S8-aminomethyldihydrolipoyllysine + Tetrahydrofolate <=> Dihydrolipoylprotein + 5,10-Methylenetetrahydrofolate + Ammonia (R04125, EC 2.1.2.10). Catalysed by glycine cleavage system T protein (aminomethyltransferase): gcvT (ABE85_10960).
  5,10-Methylenetetrahydrofolate <=> Dihydrofolate. dUMP + 5,10-Methylenetetrahydrofolate <=> Dihydrofolate + dTMP (R02101, EC 2.1.1.45). Catalysed by thymidylate synthase: ABE85_06350.
  Dihydrofolate <=> Tetrahydrofolate. Tetrahydrofolate + NAD+ <=> Dihydrofolate + NADH + H+ (R00936, EC 1.5.1.3). Catalysed by dihydrofolate reductase: ABE85_06195.
  Dihydrofolate <=> Tetrahydrofolate. Tetrahydrofolate + NADP+ <=> Dihydrofolate + NADPH + H+ (R00939, EC 1.5.1.3). Catalysed by dihydrofolate reductase: ABE85_06195.
  5,10-Methylenetetrahydrofolate => 5-Methyltetrahydrofolate. 5-Methyltetrahydrofolate + NAD+ <=> 5,10-Methylenetetrahydrofolate + NADH + H+ (R07168, EC 1.5.1.54). Catalysed by methylenetetrahydrofolate reductase (NADH): ABE85_19715.
  5,10-Methenyltetrahydrofolate => Folinic acid. Folinic acid <=> 5,10-Methenyltetrahydrofolate + H2O (R02300, EC 2.1.2.10). Catalysed by glycine cleavage system T protein (aminomethyltransferase): gcvT.
  Folinic acid => 5,10-Methenyltetrahydrofolate. ATP + Folinic acid + H+ <=> ADP + Orthophosphate + 5,10-Methenyltetrahydrofolate (R02301, EC 6.3.3.2). Catalysed by 5-formyltetrahydrofolate cyclo-ligase: ABE85_19730, ABE85_19750.
  5,10-Methenyltetrahydrofolate => Tetrahydrofolate. 5'-Phosphoribosylglycinamide + 5,10-Methenyltetrahydrofolate + H2O <=> 5'-Phosphoribosyl-N-formylglycinamide + Tetrahydrofolate (R04326, EC 2.1.2.2). Catalysed by phosphoribosylglycinamide formyltransferase 1: ABE85_10340.
  10-Formyltetrahydrofolate => Tetrahydrofolate. 10-Formyltetrahydrofolate + H2O <=> Formate + Tetrahydrofolate (R00944, EC 3.5.1.10). Catalysed by formyltetrahydrofolate deformylase: purU (ABE85_26630).
  10-Formyltetrahydrofolate <=> Tetrahydrofolate. 10-Formyltetrahydrofolate + 5'-Phosphoribosylglycinamide <=> Tetrahydrofolate + 5'-Phosphoribosyl-N-formylglycinamide (R04325, EC 2.1.2.2). Catalysed by phosphoribosylglycinamide formyltransferase 1: ABE85_10340.
  10-Formyltetrahydrofolate <=> Tetrahydrofolate. 10-Formyltetrahydrofolate + 1-(5'-Phosphoribosyl)-5-amino-4-imidazolecarboxamide <=> Tetrahydrofolate + 1-(5'-Phosphoribosyl)-5-formamido-4-imidazolecarboxamide (R04560, EC 2.1.2.3). Catalysed by phosphoribosylaminoimidazolecarboxamide formyltransferase / IMP cyclohydrolase: purH (ABE85_16445).
  Folate => Tetrahydrofolate. Tetrahydrofolate + 2 NAD+ <=> Folate + 2 NADH + 2 H+ (R00937, EC 1.5.1.3). Catalysed by dihydrofolate reductase: ABE85_06195.
  Folate => Tetrahydrofolate. Tetrahydrofolate + 2 NADP+ <=> Folate + 2 NADPH + 2 H+ (R00940, EC 1.5.1.3). Catalysed by dihydrofolate reductase: ABE85_06195.
  Folate <=> Dihydrofolate. Dihydrofolate + NAD+ <=> Folate + NADH + H+ (R02235, EC 1.5.1.3). Catalysed by dihydrofolate reductase: ABE85_06195.
  Folate <=> Dihydrofolate. Dihydrofolate + NADP+ <=> Folate + NADPH + H+ (R02236, EC 1.5.1.3). Catalysed by dihydrofolate reductase: ABE85_06195.

Other genes on the map
  ABE85_10970: glycine dehydrogenase [K00281; EC 1.4.4.2]
  ABE85_00120: dihydrolipoamide dehydrogenase [K00382; EC 1.8.1.4]
  ABE85_14000: dihydrolipoamide dehydrogenase [K00382; EC 1.8.1.4]
  ABE85_10965: glycine cleavage system protein H [K02437]

Modules complete in this genome
  Tetrahydrofolate biosynthesis, GTP => THF (M00126)
  Cysteine biosynthesis, homocysteine + serine => cysteine (M00338)
  Glycine cleavage system (M00621)
